One subsystem of 1944633.3 (emmamglass/ProbioticsAndWomensHealth), a genome-scale metabolic model of Ornithinibacillus massiliensis: 16 reactions and 23 genes.
The model file names no subsystems; reactions are grouped by the subsystem or pathway that their identifiers have in BiGG, VMH, KEGG or MetaCyc, so a group may be only a fragment of its pathway.
Identifiers like bmet:BMMGA3_09100 are KEGG genes, often of other species, which seem to stand in for this genome's matching genes.

reaction | equation | compartment | EC | gene rule | PMID
(1S,2R)-1-C-(Indol-3-Yl)Glycerol 3-Phosphate D-Glyceraldehyde-3-Phosphate-Lyase | Indoleglycerol phosphate <=> indol + Glyceraldehyde3-phosphate | cytosol | 4.1.2.8, 4.2.1.20 | bmet:BMMGA3_09100 | -
L-Serine hydro-lyase (adding indoleglycerol-phosphate) | L-Serine + indol => L-Tryptophan + H2O | cytosol | 4.2.1.122, 4.2.1.20 | bmet:BMMGA3_09100 | -
Shikimate 5-Dehydrogenase | Shikimate + NADP <=> NADPH + H+ + 3-Dehydroshikimate | cytosol | 1.1.1.25, 1.1.1.282 | puv:PUV_21100 or msu:MS0133 or vpn:A21D_03161 or ptp:RCA23_c30470 | -
3-DEHYDROQUINATE-DEHYDRATASE-RXN | 5-Dehydroquinate <=> 3-Dehydroshikimate + H2O | cytosol | 4.2.1.10 | puv:PUV_21100 or bsia:CWD84_18045 | -
Dahpsyn-Rxn.N | H2O + Phosphoenolpyruvate + D-Erythrose4-phosphate => Phosphate + DAHP | cytosol | 2.5.1.54, 4.1.2.15 | ocn:CUC15_12695 or vne:CFK40_14070 | -
3-Dehydroquinate-Synthase-Rxn.D | DAHP => Phosphate + 5-Dehydroquinate | cytosol | 4.2.3.4 | vhl:BME96_09745 | -
L-arogenate:2-oxoglutarate aminotransferase | Pretyrosine + Oxaloacetate <=> L-Aspartate + Prephenate | cytosol | 2.6.1.57, 2.6.1.78 | mdv:C5Q96_00430 | -
Prephenate Dehydratase | H+ + Prephenate => H2O + CO2 + Phenylpyruvate | cytosol | 4.2.1.51, 4.2.1.91 | fva:FV113G1_16900 or serj:SGUI_2974 or bvv:BHK69_04885 or shv:AAT16_11150 or pla:Plav_0286 | -
Prephenate Dehydrogenase | NAD + Prephenate => NADH + CO2 + p-hydroxyphenylpyruvate | cytosol | 1.3.1.12 | vne:CFK40_14060 | -
L-Arogenate hydro-lyase (decarboxylating) | H+ + Pretyrosine => H2O + CO2 + L-Phenylalanine | cytosol | 4.2.1.51, 4.2.1.91 | fva:FV113G1_16900 or serj:SGUI_2974 or bvv:BHK69_04885 or shv:AAT16_11150 or pla:Plav_0286 | -
ATP:shikimate 3-phosphotransferase | ATP + Shikimate <=> 3-phosphoshikimate + ADP + H+ | cytosol | 2.7.1.71 | pof:GS400_13310 | -
3-Phosphoshikimate 1-Carboxyvinyltransferase | Phosphoenolpyruvate + 3-phosphoshikimate => Phosphate + 5-O--1-Carboxyvinyl-3-phosphoshikimate | cytosol | 2.5.1.19 | emg:BBD33_02220 or btro:FJR70_04385 | -
Chorismate Synthase | 5-O--1-Carboxyvinyl-3-phosphoshikimate => Phosphate + Chorismate | cytosol | 4.2.3.5 | pto:PTO1520 or bsm:BSM4216_2338 or vne:CFK40_11065 | -
ANS | L-Glutamine + Chorismate => Anthranilate + Pyruvate + L-Glutamate + H+ | cytosol | 4.1.3.27 | sen:SACE_5354 | -
Chorismate Pyruvate-Lyase (Amino-Accepting; Anthranilate-Forming) | NH3 + Chorismate => H2O + Pyruvate + H+ + Anthranilate | cytosol | 4.1.3.27 | sen:SACE_5354 | -
Chorismate Mutase | Chorismate => Prephenate | cytosol | 5.4.99.5 | ocn:CUC15_12695 or vne:CFK40_14070 or shv:AAT16_11150 | -

Genes: bmet:BMMGA3_09100, pto:PTO1520, bsm:BSM4216_2338, vne:CFK40_11065, puv:PUV_21100, bsia:CWD84_18045, msu:MS0133, vpn:A21D_03161, ptp:RCA23_c30470, sen:SACE_5354, vhl:BME96_09745, ocn:CUC15_12695, vne:CFK40_14070, shv:AAT16_11150, mdv:C5Q96_00430, fva:FV113G1_16900, serj:SGUI_2974, bvv:BHK69_04885, pla:Plav_0286, pof:GS400_13310, emg:BBD33_02220, btro:FJR70_04385, vne:CFK40_14060

Subsystem: Phenylalanine, tyrosine and tryptophan biosynthesis